A KEGG organism pathway
Organism: Niabella insulamsoli (Prokaryotes > Bacteria > Bacteroidota > Niabella)
Derived from the reference map by orthology, which does not show that the pathway is active here.
Only part of this genome's gene assignments is listed here.

Reactions
* UDP-N-acetyl-alpha-D-glucosamine => UDP-3-O-(3-hydroxytetradecanoyl)-N-acetylglucosamine. (3R)-3-Hydroxytetradecanoyl-[acyl-carrier protein] + UDP-N-acetyl-alpha-D-glucosamine <=> Acyl-carrier protein + UDP-3-O-(3-hydroxytetradecanoyl)-N-acetylglucosamine (R04567, EC 2.3.1.129). Catalysed by UDP-N-acetylglucosamine acyltransferase: lpxA (ABDK00_016395).
* UDP-2,3-bis(3-hydroxytetradecanoyl)glucosamine + Lipid X => Lipid A disaccharide. UDP-2,3-bis(3-hydroxytetradecanoyl)glucosamine + Lipid X <=> UDP + Lipid A disaccharide (R04606, EC 2.4.1.182). Catalysed by lipid-A-disaccharide synthase: lpxB (ABDK00_002970).
* Lipid A disaccharide => 2,3,2'3'-Tetrakis(3-hydroxytetradecanoyl)-D-glucosaminyl-1,6-beta-D-glucosamine 1,4'-bisphosphate. ATP + Lipid A disaccharide <=> ADP + 2,3,2'3'-Tetrakis(3-hydroxytetradecanoyl)-D-glucosaminyl-1,6-beta-D-glucosamine 1,4'-bisphosphate (R04657, EC 2.7.1.130). Catalysed by tetraacyldisaccharide 4'-kinase: lpxK (ABDK00_011235).

This pathway is Lipopolysaccharide biosynthesis - Niabella insulamsoli.
KEGG pathway nij00540
Class: Metabolism > Glycan biosynthesis and metabolism
